ANKRD28: predicted functional interactions
Reactome functional interaction network. Organism: Homo sapiens.

ANKRD28 has a predicted functional interaction (classifier score) with ANKRD52 (0.89).